Transport, Outer Membrane Porin in Cyclobacterium halophilum IBRC M 10761
Subsystem of EMBL GEMs Cyclobacterium halophilum IBRC M 10761, a genome-scale metabolic model of Cyclobacterium halophilum IBRC M 10761. It holds 58 reactions and 5 genes.
The model file names no subsystems; reactions are grouped by the subsystem or pathway that their identifiers have in BiGG, VMH, KEGG or MetaCyc, so a group may be only a fragment of its pathway.

reaction | equation | compartment | EC | gene rule | PMID
5DGLCNtex: 5-Dehydro-D-gluconate transport via diffusion (extracellular to periplasm) | 5-Dehydro-D-gluconate [extracellular space] <-> 5-Dehydro-D-gluconate [periplasm] | several | - | - | -
ACtex: Acetate transport via diffusion (extracellular to periplasm) | Acetate [extracellular space] <-> Acetate [periplasm] | several | - | WP_092177092.1 or WP_092178607.1 | -
ADEtex: Adenine transport via diffusion (extracellular to periplasm) | Adenine [extracellular space] <-> Adenine [periplasm] | several | - | - | -
ASPtex: L-aspartate transport via diffusion (extracellular to periplasm) | L-Aspartate [extracellular space] <-> L-Aspartate [periplasm] | several | - | - | -
BUTtex: Butyrate transport via diffusion (extracellular to periplasm) | Butyrate (n-C4:0) [extracellular space] <-> Butyrate (n-C4:0) [periplasm] | several | - | WP_092177092.1 or WP_092178607.1 | -
CA2tex: Calcium (Ca+2) transport via diffusion (extracellular to periplasm) | Calcium [extracellular space] <-> Calcium [periplasm] | several | 3.6.3.8 | WP_092177092.1 or WP_092178607.1 | -
CD2tex: Cadmium (Cd+2) transport via diffusion (extracellular to periplasm) | Cadmium [extracellular space] <-> Cadmium [periplasm] | several | - | WP_092177092.1 or WP_092178607.1 | -
CGLYtex: L-Cysteinylglycine transport via diffusion (extracellular to periplasm) | Cys-Gly [extracellular space] <-> Cys-Gly [periplasm] | several | - | - | -
CHLtex: Choline transport via diffusion (extracellular to periplasm) | Choline [extracellular space] <-> Choline [periplasm] | several | - | - | -
CLBtex: Cellobiose transport transport via diffusion extracellular to periplasm | Cellobiose [extracellular space] <-> Cellobiose [periplasm] | several | - | WP_092170152.1 | -
CLBtpp: Cellobiose transport via permease | Cellobiose [periplasm] -> Cellobiose [cytosol] | several | - | - | -
CLtex: Chloride (Cl-1) transport via diffusion (extracellular to periplasm) | Chloride [extracellular space] <-> Chloride [periplasm] | several | - | WP_092177092.1 or WP_092178607.1 | -
CO2tex: CO2 transport via diffusion (extracellular to periplasm) | CO2 [extracellular space] <-> CO2 [periplasm] | several | - | WP_092177092.1 or WP_092178607.1 | -
COBALT2tex: Cobalt (Co+2) transport via diffusion (extracellular to periplasm) | Co2+ [extracellular space] <-> Co2+ [periplasm] | several | - | WP_092177092.1 or WP_092178607.1 | -
CU2tex: Copper (Cu+2) transport via diffusion (extracellular to periplasm) | Cu2+ [extracellular space] <-> Cu2+ [periplasm] | several | - | WP_092177092.1 or WP_092178607.1 | -
DALAtex: D-Alanine transport via diffusion (extracellular to periplasm) | D-Alanine [extracellular space] <-> D-Alanine [periplasm] | several | - | - | -
DARBtex: D-arabinose transport via diffusion (extracellular to periplasm) | D Arabinose [extracellular space] <-> D Arabinose [periplasm] | several | - | WP_092170152.1 | -
DCAtex: Decanoate transport via diffusion (extracellular to periplasm) | Decanoate (n-C10:0) [extracellular space] <-> Decanoate (n-C10:0) [periplasm] | several | - | - | -
ETOHtex: Ethanol transport via diffusion (extracellular to periplasm) | Ethanol [extracellular space] <-> Ethanol [periplasm] | several | - | WP_092177092.1 or WP_092178607.1 | -
FE2tex: Iron (II) transport via diffusion (extracellular to periplasm) | Fe2+ [extracellular space] <-> Fe2+ [periplasm] | several | - | WP_092177092.1 or WP_092178607.1 | -
FE3tex: Iron (III) transport via diffusion (extracellular to periplasm) | Fe3+ [extracellular space] <-> Fe3+ [periplasm] | several | - | WP_092177092.1 or WP_092178607.1 | -
FORtex: Formate transport via diffusion (extracellular to periplasm) | Formate [extracellular space] <-> Formate [periplasm] | several | - | WP_092177092.1 or WP_092178607.1 | -
FUCtex: L-fucose transport via diffusion (extracellular to periplasm) | L-Fucose [extracellular space] <-> L-Fucose [periplasm] | several | - | - | -
GALCTNtex: D-galactonate transport via diffusion (extracellular to periplasm) | D-Galactonate [extracellular space] <-> D-Galactonate [periplasm] | several | - | - | -
GALURtex: D-galacturonate transport via diffusion (extracellular to periplasm) | D-Galacturonate [extracellular space] <-> D-Galacturonate [periplasm] | several | - | WP_092177092.1 or WP_092178607.1 | -
GLCtex: Glucose transport via diffusion (extracellular to periplasm) | D-Glucose [extracellular space] <-> D-Glucose [periplasm] | several | - | - | -
GLCURtex: D-glucuronat transport via diffusion (extracellular to periplasm) | D-Glucuronate [extracellular space] <-> D-Glucuronate [periplasm] | several | - | WP_092177092.1 or WP_092178607.1 | -
GLYCtex: Glycerol transport via diffusion (extracellular to periplasm) | Glycerol [extracellular space] <-> Glycerol [periplasm] | several | - | WP_092177092.1 or WP_092178607.1 | -
H2Otex: H2O transport via diffusion (extracellular to periplasm) | H2O [extracellular space] <-> H2O [periplasm] | several | - | WP_092171536.1 or WP_092173233.1 or WP_092177092.1 or WP_092178607.1 (can also be spontaneous) | -
H2tex: Hydrogen transport via diffusion (extracellular to periplasm) | H2 [extracellular space] <-> H2 [periplasm] | several | - | WP_092177092.1 or WP_092178607.1 | -
Htex: Proton transport via diffusion (extracellular to periplasm) | H+ [extracellular space] <-> H+ [periplasm] | several | - | WP_092177092.1 or WP_092178607.1 | -
HXAtex: Hexanoate transport via diffusion (extracellular to periplasm) | Hexanoate (n-C6:0) [extracellular space] <-> Hexanoate (n-C6:0) [periplasm] | several | - | - | -
HYXNtex: Hypoxanthine transport via diffusion (extracellular to periplasm) | Hypoxanthine [extracellular space] <-> Hypoxanthine [periplasm] | several | - | WP_092177092.1 or WP_092178607.1 | -
IDONtex: L-idonate transport via diffusion (extracellular to periplasm) | L-Idonate [extracellular space] <-> L-Idonate [periplasm] | several | - | - | -
ILEtex: L-isoleucine transport via diffusion (extracellular to periplasm) | L-Isoleucine [extracellular space] <-> L-Isoleucine [periplasm] | several | - | WP_092177092.1 or WP_092178607.1 | -
INSTtex: Inositol transport via diffusion (extracellular to periplasm) | Myo-Inositol [extracellular space] <-> Myo-Inositol [periplasm] | several | - | - | -
Ktex: Potassium transport via diffusion (extracellular to periplasm) | Potassium [extracellular space] <-> Potassium [periplasm] | several | - | WP_092177092.1 or WP_092178607.1 | -
LALADGLUtex: L-alanyl-D-glutamate transport via diffusion (extracellular to periplasm) | L-alanine-D-glutamate [extracellular space] <-> L-alanine-D-glutamate [periplasm] | several | - | - | -
LALALGLUtex: L-alanyl-L-glutamate transport via diffusion (extracellular to periplasm) | L-alanine-L-glutamate [extracellular space] <-> L-alanine-L-glutamate [periplasm] | several | - | - | -
LEUtex: L-leucine transport via diffusion (extracellular to periplasm) | L-Leucine [extracellular space] <-> L-Leucine [periplasm] | several | - | WP_092177092.1 or WP_092178607.1 | -
MEOHtex: Methanol transport via diffusion (extracellular to periplasm) | Methanol [extracellular space] <-> Methanol [periplasm] | several | - | WP_092177092.1 or WP_092178607.1 | -
MG2tex: Magnesium (Mg+2) transport via diffusion (extracellular to periplasm) | Magnesium [extracellular space] <-> Magnesium [periplasm] | several | - | WP_092177092.1 or WP_092178607.1 | -
MNtex: Manganese (Mn+2) transport via diffusion (extracellular to periplasm) | Mn2+ [extracellular space] <-> Mn2+ [periplasm] | several | - | WP_092177092.1 or WP_092178607.1 | -
NAtex: Sodium transport via diffusion (extracellular to periplasm) | Sodium [extracellular space] <-> Sodium [periplasm] | several | - | WP_092177092.1 or WP_092178607.1 | -
NH4tex: Ammonia transport via diffusion (extracellular to periplasm) | Ammonium [extracellular space] <-> Ammonium [periplasm] | several | - | WP_092177092.1 or WP_092178607.1 (can also be spontaneous) | -
NI2tex: Nickel transport via diffusion (extracellular to periplasm) | Nickel [extracellular space] <-> Nickel [periplasm] | several | - | WP_092177092.1 or WP_092178607.1 | -
NO2tex: Nitrite transport via diffusion (extracellular to periplasm) | Nitrite [extracellular space] <-> Nitrite [periplasm] | several | - | WP_092177092.1 or WP_092178607.1 | -
NO3tex: Nitrate transport via diffusion (extracellular to periplasm) | Nitrate [extracellular space] <-> Nitrate [periplasm] | several | - | WP_092177092.1 or WP_092178607.1 | -
OCTAtex: Octanoate transport via diffusion (extracellular to periplasm) | Octanoate (n-C8:0) [extracellular space] <-> Octanoate (n-C8:0) [periplasm] | several | - | - | -
PItex: Phosphate transport via diffusion (extracellular to periplasm) | Phosphate [extracellular space] <-> Phosphate [periplasm] | several | - | WP_092177092.1 or WP_092178607.1 | -
PPAtex: Propionate transport via diffusion | Propionate (n-C3:0) [extracellular space] <-> Propionate (n-C3:0) [periplasm] | several | - | WP_092177092.1 or WP_092178607.1 | -
PYRtex: Pyruvate transport via diffusion (extracellular to periplasm) | Pyruvate [extracellular space] <-> Pyruvate [periplasm] | several | - | WP_092177092.1 or WP_092178607.1 | -
RAFFtex: Raffinose transport transport via diffusion extracellular to periplasm | Raffinose [extracellular space] <-> Raffinose [periplasm] | several | - | WP_092170152.1 | -
SO4tex: Sulfate transport via diffusion (extracellular to periplasm) | Sulfate [extracellular space] <-> Sulfate [periplasm] | several | - | WP_092177092.1 or WP_092178607.1 | -
TAURtex: Taurine transport via diffusion (extracellular to periplasm) | Taurine [extracellular space] <-> Taurine [periplasm] | several | - | WP_092177092.1 or WP_092178607.1 | -
XYLtex: D-xylose transport via diffusion (extracellular to periplasm) | D-Xylose [extracellular space] <-> D-Xylose [periplasm] | several | - | - | -
XYLUtex: L-xylulose transport via diffusion (extracellular to periplasm) | L-Xylulose [extracellular space] <-> L-Xylulose [periplasm] | several | - | - | -
Zn2tex: Zinc (Zn+2) transport via diffusion (extracellular to periplasm) | Zinc [extracellular space] <-> Zinc [periplasm] | several | - | WP_092177092.1 or WP_092178607.1 | -